7,8-dihydroneopterin triphosphate biosynthesis in Shimazuella alba

Class: Cofactor biosynthesis. Proteins placed by automatic annotation (unreviewed entries).

Sub-pathway: 7,8-dihydroneopterin triphosphate from GTP
Step 1 of 1: GTP cyclohydrolase I (EC 3.5.4.16). Genes: folE (GSM42_00495, A0A6I4VW74)
  GTP + H2O = 7,8-dihydroneopterin 3'-triphosphate + formate + H(+) [RHEA:17473]
